A KEGG organism pathway
Organism: Wenzhouxiangella sp. AB-CW3 (Prokaryotes > Bacteria > other Gammaproteobacteria > Wenzhouxiangella)
Projected from a reference pathway through KEGG orthologs, so not all of it need apply to this organism.

## Reaction sequence 1 (genes listed for only part of it)
1. Sulfur-carrier protein => Adenylyl-[sulfur-carrier protein]. Reaction R07459. No gene is listed for this step.
2. Adenylyl-[sulfur-carrier protein] => Thiocarboxy-[sulfur-carrier protein]. Reaction R07461. No gene is listed for this step.
3. New starting compound: L-Tyrosine => Iminoglycine. Reaction R10246. No gene is listed for this step.
4. 1-Deoxy-D-xylulose 5-phosphate + Iminoglycine + Thiocarboxy-[sulfur-carrier protein] => 2-[(2R,5Z)-2-Carboxy-4-methylthiazol-5(2H)-ylidene]ethyl phosphate. 1-Deoxy-D-xylulose 5-phosphate + Iminoglycine + Thiocarboxy-[sulfur-carrier protein] <=> 2-[(2R,5Z)-2-Carboxy-4-methylthiazol-5(2H)-ylidene]ethyl phosphate + Sulfur-carrier protein + 2 H2O (R10247, EC 2.8.1.10). Catalysed by thiazole synthase: IC757_02070.
5. 2-[(2R,5Z)-2-Carboxy-4-methylthiazol-5(2H)-ylidene]ethyl phosphate => 2-(2-Carboxy-4-methylthiazol-5-yl)ethyl phosphate. Reaction R09977. No gene is listed for this step.
6. New starting compound: Aminoimidazole ribotide => 4-Amino-2-methyl-5-(phosphooxymethyl)pyrimidine. Aminoimidazole ribotide + S-Adenosyl-L-methionine <=> 4-Amino-2-methyl-5-(phosphooxymethyl)pyrimidine + 5'-Deoxyadenosine + L-Methionine + Formate + CO (R03472, EC 4.1.99.17). Catalysed by phosphomethylpyrimidine synthase: thiC (IC757_12510).
7. 4-Amino-2-methyl-5-(phosphooxymethyl)pyrimidine => 4-Amino-5-hydroxymethyl-2-methylpyrimidine diphosphate. ATP + 4-Amino-2-methyl-5-(phosphooxymethyl)pyrimidine <=> ADP + 4-Amino-5-hydroxymethyl-2-methylpyrimidine diphosphate (R04509, EC 2.7.4.7). Catalysed by hydroxymethylpyrimidine/phosphomethylpyrimidine kinase: thiD (IC757_05480).
8. 4-Amino-5-hydroxymethyl-2-methylpyrimidine diphosphate + 2-(2-Carboxy-4-methylthiazol-5-yl)ethyl phosphate => Thiamin monophosphate. 4-Amino-5-hydroxymethyl-2-methylpyrimidine diphosphate + 2-(2-Carboxy-4-methylthiazol-5-yl)ethyl phosphate <=> Thiamin monophosphate + Diphosphate + CO2 (R10712, EC 2.5.1.3). Catalysed by thiamine-phosphate pyrophosphorylase: IC757_16555.
9. Thiamin monophosphate => Thiamin diphosphate. ATP + Thiamin monophosphate <=> ADP + Thiamin diphosphate (R00617, EC 2.7.4.16). Catalysed by thiamine-monophosphate kinase: thiL (IC757_04535).

## Reaction sequence 2 (genes listed for only part of it)
1. 5-(2-Hydroxyethyl)-4-methylthiazole => 4-Methyl-5-(2-phosphooxyethyl)thiazole. Reaction R04448. No gene is listed for this step.
2. New starting compound: 4-Amino-5-hydroxymethyl-2-methylpyrimidine => 4-Amino-2-methyl-5-(phosphooxymethyl)pyrimidine. ATP + 4-Amino-5-hydroxymethyl-2-methylpyrimidine <=> ADP + 4-Amino-2-methyl-5-(phosphooxymethyl)pyrimidine (R03471, EC 2.7.1.49). Catalysed by hydroxymethylpyrimidine/phosphomethylpyrimidine kinase: thiD.
3. 4-Amino-2-methyl-5-(phosphooxymethyl)pyrimidine => 4-Amino-5-hydroxymethyl-2-methylpyrimidine diphosphate. Reaction R04509 (thiD), as in step 7 of reaction sequence 1.
4. 4-Amino-5-hydroxymethyl-2-methylpyrimidine diphosphate + 4-Methyl-5-(2-phosphooxyethyl)thiazole => Thiamin monophosphate. 4-Amino-5-hydroxymethyl-2-methylpyrimidine diphosphate + 4-Methyl-5-(2-phosphooxyethyl)thiazole <=> Diphosphate + Thiamin monophosphate (R03223, EC 2.5.1.3). Catalysed by thiamine-phosphate pyrophosphorylase: IC757_16555.

## Further reactions
Thiamin diphosphate => Thiamin triphosphate. Thiamin diphosphate + ADP <=> Thiamin triphosphate + AMP (R11319, EC 2.7.4.3). Catalysed by adenylate kinase: IC757_01275.

This pathway is Thiamine metabolism - Wenzhouxiangella sp. AB-CW3.
KEGG pathway wez00730
Class: Metabolism > Metabolism of cofactors and vitamins
